# Cellular respiration > oxidative phosphorylation > ATP synthase complex > peripheral MF1 subcomplex > subunit gamma

Organism: Spirodela polyrhiza
Source: MapMan bin assignment (MapMan store resource 545)

Genes assigned to this bin (1):
- spipo6g0016700

Identifier: 2.4.6.2.3
Parent bin: Cellular respiration > oxidative phosphorylation > ATP synthase complex > peripheral MF1 subcomplex
